# Porphyrin metabolism - Brugia malayi (filaria)
KEGG pathway bmy00860
Organism: Brugia malayi (filaria) (Eukaryotes > Animals > other Ecdysozoa > Nematodes)
Derived from the reference map by orthology, which does not show that the pathway is active here.
Class: Metabolism > Metabolism of cofactors and vitamins

Porphyrins are a group of chemical compounds with the backbone ring structure consisting of four linked pyrrole units. Metal complexes of porphyrins, as well as those of corrinoids with the one-carbon shorter ring structure, play important biological roles. They include iron-containing heme, magnesium-containing chlorophyll, nickel-containing coenzyme F430 and cobalt-containing cobamide (such as vitamin B12 coenzyme) as shown in this map.

## Reactions
* L-Glutamate => L-Glutamyl-tRNA(Glu). tRNA(Glu) + L-Glutamate + ATP <=> L-Glutamyl-tRNA(Glu) + Diphosphate + AMP (R05578, EC 6.1.1.17). Catalysed by glutamyl-tRNA synthetase: Bma-ears-2 (BM_BM347); bifunctional glutamyl/prolyl-tRNA synthetase: Bma-pars-1.1 (BM_BM5875).
* Protoporphyrin => Heme. Protoporphyrin + Fe2+ <=> Heme + 2 H+ (R00310, EC 4.98.1.1). Catalysed by protoporphyrin/coproporphyrin ferrochelatase: Bma-fecl-1 (BM_BM4889).
* Coproporphyrin III => Fe-coproporphyrin III. Fe-coproporphyrin III + 2 H+ <=> Coproporphyrin III + Fe2+ (R11329, EC 4.99.1.9). Catalysed by protoporphyrin/coproporphyrin ferrochelatase: Bma-fecl-1.
* Fe2+ => Fe3+. Oxygen + 4 Fe2+ + 4 H+ <=> 4 Fe3+ + 2 H2O (R00078, EC 1.16.3.1). Catalysed by frataxin: Bma-frh-1 (BM_BM4611).
* Bilirubin => Bilirubin beta-diglucuronide. 2 UDP-glucuronate + Bilirubin <=> 2 UDP + Bilirubin beta-diglucuronide (R02389, EC 2.4.1.17). Catalysed by glucuronosyltransferase: Bm17378 (BM_BM17378).
* Bilirubin beta-diglucuronide => D-Urobilinogen. Bilirubin beta-diglucuronide + 2 H2O + 3 Reduced acceptor <=> D-Urobilinogen + 2 D-Glucuronate + 3 Acceptor (R04979, EC 3.2.1.31). Catalysed by beta-glucuronidase: Bm7253 (BM_BM7253).
* Heme => Cytochrome c. Cytochrome c <=> Apocytochrome c + Heme (R02480, EC 4.4.1.17). Catalysed by cytochrome c heme-lyase: Bma-cchl-1 (BM_BM5614).
* Heme => Heme O. Heme + H2O + trans,trans-Farnesyl diphosphate <=> Heme O + Diphosphate (R07411, EC 2.5.1.141). Catalysed by heme o synthase: Bma-cox-10 (BM_BM6580).
* Heme O => Heme A. Heme O + H2O + 2 Acceptor <=> Heme A + 2 Reduced acceptor (R07412, EC 1.17.99.9). Catalysed by heme a synthase: Bma-cox-15 (BM_BM5613).

## Compounds on the reference map, across all species
L-Glutamate; Heme; Glycine; L-Threonine; Cobamide coenzyme; 5-Aminolevulinate; Bilirubin; Biliverdin; Cytochrome c; Cob(II)alamin; Siroheme; Cob(I)alamin; Porphobilinogen; Aquacob(III)alamin; Hydroxymethylbilane; Uroporphyrinogen III; Protoporphyrinogen IX; Hemoglobin; Chlorophyllide; Protoporphyrin; Precorrin 2; Uroporphyrin III; 4,5-Dioxopentanoate; Cyanocobalamin; Protochlorophyllide; L-Glutamyl-tRNA(Glu); Transferrin[Fe(II)]2; Dimethylbenzimidazole; Transferrin[Fe(III)]2; (R)-1-Aminopropan-2-ol; Coproporphyrinogen III; Aminoimidazole ribotide; Magnesium protoporphyrin; (S)-4-Amino-5-oxopentanoate; D-1-Aminopropan-2-ol O-phosphate; Magnesium protoporphyrin monomethyl ester; N1-(5-Phospho-alpha-D-ribosyl)-5,6-dimethylbenzimidazole; Chlorophyll a; Chlorophyll b; Uroporphyrinogen I; Uroporphyrin I; Coproporphyrinogen I; Coproporphyrin I; Coproporphyrin III; Precorrin 3A; Cobyrinate; Cobinamide; alpha-Ribazole; Coenzyme F430; Sirohydrochlorin; Apoferritin; Apotransferrin; Oxyhemoglobin; Myoglobin; Cytochrome a; Catalase; Peroxidase; (3Z)-Phycocyanobilin; Bilirubin beta-diglucuronide; L-Urobilinogen; I-Urobilinogen; D-Urobilinogen; L-Urobilin; Urobilin; D-Urobilin; Pheophytin a; Bacteriopheophytin; (3Z)-Phycoerythrobilin; (3Z)-Phytochromobilin; Precorrin 6Y; Precorrin 6X; Hydrogenobyrinate; Precorrin 3B; Precorrin 4; Precorrin 8X; Precorrin 5; Hydrogenobyrinate a,c diamide; Cob(II)yrinate a,c diamide; Cob(I)yrinate a,c diamide; Adenosyl cobyrinate a,c diamide; Adenosyl cobyrinate hexaamide; Adenosyl cobinamide; Adenosyl cobinamide phosphate; Adenosine-GDP-cobinamide; Bacteriochlorophyll a; Bacteriochlorophyll b; Cobalt-sirohydrochlorin; Cobalt-precorrin 4; Cobalt-precorrin 6; Cobalt-dihydro-precorrin 6; Cobalt-precorrin 8; 15,16-Dihydrobiliverdin; 13(1)-Hydroxy-magnesium-protoporphyrin IX 13-monomethyl ester; 13(1)-Oxo-magnesium-protoporphyrin IX 13-monomethyl ester; Divinylprotochlorophyllide; Divinyl chlorophyllide a; Divinylchlorophyll a; Zn-Bacteriochlorophyll a; L-Threonine O-3-phosphate; Fe2+; Fe3+; Heme A; Heme O; Cobalt-precorrin 5A; Cobalt-precorrin 5B; Cobalt-precorrin 7; 7(1)-Hydroxychlorophyllide a; Chlorophyllide b; Cobalt-factor III; Pheophorbide a; Red chlorophyll catabolite; Pyropheophorbide a; Primary fluorescent chlorophyll catabolite; 7(1)-Hydroxychlorophyll a; 3-Vinylbacteriochlorophyllide a; 3-Hydroxyethylbacteriochlorophyllide a; 3-Hydroxyethylchlorophyllide a; Bacteriochlorophyllide a; Bacteriochlorophyllide b; 8-Ethyl-12-methyl-3-vinylbacteriochlorophyllide d; Bacteriochlorophyllide d; Bacteriochlorophyllide c; Bacteriochlorophyll d; Bacteriochlorophyll c; Ferritin; 5-Oxo-delta-bilirubin; Geranylgeranyl bacteriochlorophyllide a; Fe-coproporphyrin III; 8,12-Diethyl-3-vinylbacteriochlorophyllide d; 12-Ethyl-8-propyl-3-vinylbacteriochlorophyllide d; 12-Ethyl-8-isobutyl-3-vinylbacteriochlorophyllide d; 8-Ethyl-12-methylbacteriochlorophyllide d; 8,12-Diethylbacteriochlorophyllide d; 12-Ethyl-8-propylbacteriochlorophyllide d; 12-Ethyl-8-isobutylbacteriochlorophyllide d; Geranylgeranyl bacteriochlorophyllide b; Nickel-sirohydrochlorin; Nickel-sirohydrochlorin a,c-diamide; 15,17(3)-Seco-F430-17(3)-acid; Bacteriochlorophyllide e; Biliverdin-IX-delta; Biliverdin-IX-beta; 5-Hydroxybenzimidazole; 12,18-Didecarboxysiroheme; Dihydro-heme d1; Heme d1; 5-Methoxybenzimidazole; 5-Methoxy-6-methylbenzimidazole

## Related pathways
* Purine metabolism; Alanine, aspartate and glutamate metabolism; Glycine, serine and threonine metabolism; Riboflavin metabolism
